D-erythroascorbate biosynthesis in Hypholoma sublateritium FD-334 SS-4

Class: Cofactor biosynthesis. Proteins placed by automatic annotation (unreviewed entries).

Other members. Genes: HYPSUDRAFT_67265 (A0A0D2PQQ2)
